Glycolysis / Gluconeogenesis - Kosakonia sacchari
KEGG pathway ksa00010
Organism: Kosakonia sacchari (Prokaryotes > Bacteria > Enterobacteria > Kosakonia)
The steps and any description are KEGG's general ones. This genome's genes are matched to them by orthology.
Class: Metabolism > Carbohydrate metabolism

Glycolysis is the process of converting glucose into pyruvate and generating small amounts of ATP (energy) and NADH (reducing power). It is a central pathway that produces important precursor metabolites: six-carbon compounds of glucose-6P and fructose-6P and three-carbon compounds of glycerone-P, glyceraldehyde-3P, glycerate-3P, phosphoenolpyruvate, and pyruvate. Acetyl-CoA, another important precursor metabolite, is produced by oxidative decarboxylation of pyruvate. When the enzyme genes of this pathway are examined in completely sequenced genomes, the reaction steps of three-carbon compounds from glycerone-P to pyruvate form a conserved core module, which is found in almost all organisms and which sometimes contains operon structures in bacterial genomes. Gluconeogenesis is a synthesis pathway of glucose from noncarbohydrate precursors. It is essentially a reversal of glycolysis with minor variations of alternative paths.

Glycolysis (Embden-Meyerhof pathway), glucose => pyruvate (module M00001, complete in this genome):
Step 1: alpha-D-Glucose => alpha-D-Glucose 6-phosphate. ATP + alpha-D-Glucose <=> ADP + alpha-D-Glucose 6-phosphate (R01786, EC 2.7.1.2). Catalysed by glucokinase: C813_22770.
Step 2: alpha-D-Glucose 6-phosphate <=> D-Fructose 6-phosphate (R13199, EC 5.3.1.9). Catalysed by glucose-6-phosphate isomerase: C813_13920.
Step 3: D-Fructose 6-phosphate => D-Fructose 1,6-bisphosphate. ATP + D-Fructose 6-phosphate <=> ADP + D-Fructose 1,6-bisphosphate (R00756, EC 2.7.1.11). Catalysed by 6-phosphofructokinase 1: C813_14940; 6-phosphofructokinase 2: C813_04950.
Step 4: D-Fructose 1,6-bisphosphate <=> Glycerone phosphate + D-Glyceraldehyde 3-phosphate (R01068, EC 4.1.2.13). Catalysed by fructose-bisphosphate aldolase, class II: C813_13470, C813_19530; fructose-bisphosphate aldolase, class I: C813_23885.
Step 5: Glycerone phosphate <=> D-Glyceraldehyde 3-phosphate. D-Glyceraldehyde 3-phosphate <=> Glycerone phosphate (R01015, EC 5.3.1.1). Catalysed by triosephosphate isomerase (TIM): C813_14920.
Step 6: D-Glyceraldehyde 3-phosphate <=> 3-Phospho-D-glyceroyl phosphate. D-Glyceraldehyde 3-phosphate + Orthophosphate + NAD+ <=> 3-Phospho-D-glyceroyl phosphate + NADH + H+ (R01061, EC 1.2.1.12). Catalysed by glyceraldehyde 3-phosphate dehydrogenase (phosphorylating): C813_01705, C813_02870, C813_05125.
Step 7: 3-Phospho-D-glyceroyl phosphate <=> 3-Phospho-D-glycerate. ATP + 3-Phospho-D-glycerate <=> ADP + 3-Phospho-D-glyceroyl phosphate (R01512, EC 2.7.2.3). Catalysed by phosphoglycerate kinase: C813_19525.
Step 8: 3-Phospho-D-glycerate <=> 2-Phospho-D-glycerate. 2-Phospho-D-glycerate <=> 3-Phospho-D-glycerate (R01518, EC 5.4.2.11, 5.4.2.12). Catalysed by 2,3-bisphosphoglycerate-dependent phosphoglycerate mutase: gpmA (C813_07990); 2,3-bisphosphoglycerate-independent phosphoglycerate mutase: C813_16170; 2,3-bisphosphoglycerate-dependent phosphoglycerate mutase: C813_11685.
Step 9: 2-Phospho-D-glycerate <=> Phosphoenolpyruvate. 2-Phospho-D-glycerate <=> Phosphoenolpyruvate + H2O (R00658, EC 4.2.1.11). Catalysed by enolase 1/2/3: C813_10550.
Step 10: Phosphoenolpyruvate => Pyruvate. ATP + Pyruvate <=> ADP + Phosphoenolpyruvate (R00200, EC 2.7.1.40). Catalysed by pyruvate kinase: C813_01040, C813_04745.

Gluconeogenesis, oxaloacetate => fructose-6P (module M00003, complete in this genome):
Step 1: Oxaloacetate => Phosphoenolpyruvate. ATP + Oxaloacetate <=> ADP + Phosphoenolpyruvate + CO2 (R00341, EC 4.1.1.49). Catalysed by phosphoenolpyruvate carboxykinase (ATP): C813_17205.
Step 2: Phosphoenolpyruvate <=> 2-Phospho-D-glycerate. Reaction R00658 (C813_10550), as in step 9 of module M00001.
Step 3: 2-Phospho-D-glycerate <=> 3-Phospho-D-glycerate. Reaction R01518 (gpmA, C813_16170, C813_11685), as in step 8 of module M00001.
Step 4: 3-Phospho-D-glycerate <=> 3-Phospho-D-glyceroyl phosphate. Reaction R01512 (C813_19525), as in step 7 of module M00001.
Step 5: 3-Phospho-D-glyceroyl phosphate <=> D-Glyceraldehyde 3-phosphate. Reaction R01061 (C813_01705, C813_02870, C813_05125), as in step 6 of module M00001.
Step 6: D-Glyceraldehyde 3-phosphate <=> Glycerone phosphate. Reaction R01015 (C813_14920), as in step 5 of module M00001.
Step 7: Glycerone phosphate + D-Glyceraldehyde 3-phosphate <=> D-Fructose 1,6-bisphosphate. Reaction R01068 (C813_13470, C813_19530, C813_23885), as in step 4 of module M00001.
Step 8: D-Fructose 1,6-bisphosphate => D-Fructose 6-phosphate. D-Fructose 1,6-bisphosphate + H2O <=> D-Fructose 6-phosphate + Orthophosphate (R00762, EC 3.1.3.11). Catalysed by fructose-1,6-bisphosphatase II: C813_14900; fructose-1,6-bisphosphatase I: C813_12655.

Pyruvate oxidation, pyruvate => acetyl-CoA (module M00307, complete in this genome):
Step 1: Pyruvate + Thiamin diphosphate => 2-(alpha-Hydroxyethyl)thiamine diphosphate. Pyruvate + Thiamin diphosphate <=> 2-(alpha-Hydroxyethyl)thiamine diphosphate + CO2 (R00014, EC 1.2.4.1). Catalysed by pyruvate dehydrogenase E1 component: C813_11180.
Step 2: 2-(alpha-Hydroxyethyl)thiamine diphosphate + Enzyme N6-(lipoyl)lysine <=> [Dihydrolipoyllysine-residue acetyltransferase] S-acetyldihydrolipoyllysine + Thiamin diphosphate (R03270, EC 1.2.4.1). Catalysed by pyruvate dehydrogenase E1 component: C813_11180.
Step 3: [Dihydrolipoyllysine-residue acetyltransferase] S-acetyldihydrolipoyllysine <=> Acetyl-CoA + Enzyme N6-(dihydrolipoyl)lysine. Acetyl-CoA + Enzyme N6-(dihydrolipoyl)lysine <=> CoA + [Dihydrolipoyllysine-residue acetyltransferase] S-acetyldihydrolipoyllysine (R02569, EC 2.3.1.12). Catalysed by pyruvate dehydrogenase E2 component (dihydrolipoyllysine-residue acetyltransferase): aceF (C813_11175).
* Alternative to steps 1-3: Pyruvate => Acetyl-CoA. Pyruvate + CoA + NAD+ <=> Acetyl-CoA + CO2 + NADH + H+ (R00209, EC 1.2.1.104). Catalysed by pyruvate dehydrogenase E1 component: C813_11180; dihydrolipoyl dehydrogenase: C813_11170; pyruvate dehydrogenase E2 component (dihydrolipoyllysine-residue acetyltransferase): aceF. Alternatively: 2 Reduced ferredoxin + Acetyl-CoA + CO2 + 2 H+ <=> 2 Oxidized ferredoxin + Pyruvate + CoA (R01196, EC 1.2.7.1). Catalysed by pyruvate-ferredoxin/flavodoxin oxidoreductase: C813_02750, C813_03815. Alternatively: Pyruvate + CoA + Oxidized flavodoxin <=> Acetyl-CoA + CO2 + Reduced flavodoxin (R10866, EC 1.2.8.1). Catalysed by pyruvate-ferredoxin/flavodoxin oxidoreductase: C813_02750, C813_03815.
Step 4: Enzyme N6-(dihydrolipoyl)lysine <=> Enzyme N6-(lipoyl)lysine. Enzyme N6-(dihydrolipoyl)lysine + NAD+ <=> Enzyme N6-(lipoyl)lysine + NADH + H+ (R07618, EC 1.8.1.4). Catalysed by dihydrolipoyl dehydrogenase: C813_11170.

Further reactions:
* alpha-D-Glucose <=> beta-D-Glucose (R01602, EC 5.1.3.3). Catalysed by aldose 1-epimerase: C813_07985.
* beta-D-Glucose => beta-D-Glucose 6-phosphate. ATP + beta-D-Glucose <=> ADP + beta-D-Glucose 6-phosphate (R01600, EC 2.7.1.2). Catalysed by glucokinase: C813_22770.
* alpha-D-Glucose 6-phosphate <=> beta-D-Glucose 6-phosphate (R02739, EC 5.1.3.15, 5.3.1.9). Catalysed by glucose-6-phosphate 1-epimerase: C813_05130; glucose-6-phosphate isomerase: C813_13920.
* alpha-D-Glucose 6-phosphate <=> beta-D-Fructose 6-phosphate (R02740, EC 5.3.1.9). Catalysed by glucose-6-phosphate isomerase: C813_13920.
* Pyruvate <=> Phosphoenolpyruvate. ATP + Pyruvate + H2O <=> AMP + Phosphoenolpyruvate + Orthophosphate (R00199, EC 2.7.9.2). Catalysed by pyruvate, water dikinase: C813_04845.
* Acetate => Acetyl-CoA. ATP + Acetate + CoA <=> AMP + Diphosphate + Acetyl-CoA (R00235, EC 6.2.1.1). Catalysed by acetyl-CoA synthetase: C813_13540.
* Acetaldehyde <=> Acetate. Acetaldehyde + NAD+ + H2O <=> Acetate + NADH + H+ (R00710, EC 1.2.1.3). Catalysed by aldehyde dehydrogenase (NAD+): C813_03930.
* Acetaldehyde <=> Acetate. Acetaldehyde + NADP+ + H2O <=> Acetate + NADPH + H+ (R00711, EC 1.2.1.-). Catalysed by aldehyde dehydrogenase: C813_24295.
* (S)-Lactate <=> Pyruvate. (S)-Lactate + NAD+ <=> Pyruvate + NADH + H+ (R00703, EC 1.1.1.27). Catalysed by L-lactate dehydrogenase: C813_04010.
* Ethanol <=> Acetaldehyde. Ethanol + NADP+ <=> Acetaldehyde + NADPH + H+ (R00746, EC 1.1.1.2). Catalysed by alcohol/geraniol dehydrogenase (NADP+): C813_12385.
* Ethanol <=> Acetaldehyde. Ethanol + NAD+ <=> Acetaldehyde + NADH + H+ (R00754, EC 1.1.1.1). Catalysed by alcohol dehydrogenase: C813_15035; S-(hydroxymethyl)glutathione dehydrogenase / alcohol dehydrogenase: C813_02900; acetaldehyde dehydrogenase / alcohol dehydrogenase: C813_02295; alcohol dehydrogenase, propanol-preferring: C813_01690, C813_03430.
* D-Glucose 1-phosphate => alpha-D-Glucose. D-Glucose 1-phosphate + H2O <=> alpha-D-Glucose + Orthophosphate (R00947, EC 3.1.3.10). Catalysed by glucose-1-phosphatase: C813_06425; glucose-1-phosphatase: C813_15185.
* D-Glucose 1-phosphate <=> alpha-D-Glucose 6-phosphate (R00959, EC 5.4.2.2). Catalysed by phosphoglucomutase: C813_08235.
* D-Glucose => alpha-D-Glucose 6-phosphate. Protein N(pi)-phospho-L-histidine + D-Glucose <=> Protein histidine + alpha-D-Glucose 6-phosphate (R02738, EC 2.7.1.199). Catalysed by sugar PTS system EIIA component: C813_22440; glucose PTS system EIICB or EIICBA component: C813_05545; maltose/glucose PTS system EIICB component: C813_22010, C813_24635; glucose PTS system EIICBA or EIICB component: C813_09345.
* Salicin => Salicin 6-phosphate. Protein N(pi)-phospho-L-histidine + Salicin <=> Protein histidine + Salicin 6-phosphate (R04394, EC 2.7.1.-). Catalysed by beta-glucoside (arbutin/salicin/cellobiose) PTS system EIICB component: C813_20800; sugar PTS system EIIA component: C813_22440.
* Salicin 6-phosphate => beta-D-Glucose 6-phosphate. Salicin 6-phosphate + H2O <=> Salicyl alcohol + beta-D-Glucose 6-phosphate (R05134, EC 3.2.1.86). Catalysed by 6-phospho-beta-glucosidase: C813_20520; 6-phospho-beta-glucosidase: C813_07625, C813_07755, C813_09205, C813_15805, C813_19620, C813_19935, C813_20795, C813_25030, C813_26285.
* Arbutin => Arbutin 6-phosphate. Protein N(pi)-phospho-L-histidine + Arbutin <=> Protein histidine + Arbutin 6-phosphate (R05132, EC 2.7.1.-). Catalysed by beta-glucoside (arbutin/salicin/cellobiose) PTS system EIICB component: C813_20800; sugar PTS system EIIA component: C813_22440.
* Arbutin 6-phosphate => beta-D-Glucose 6-phosphate. Arbutin 6-phosphate + H2O <=> Hydroquinone + beta-D-Glucose 6-phosphate (R05133, EC 3.2.1.86). Catalysed by 6-phospho-beta-glucosidase: C813_20520; 6-phospho-beta-glucosidase: C813_07625, C813_07755, C813_09205, C813_15805, C813_19620, C813_19935, C813_20795, C813_25030, C813_26285.

Compounds on the reference map, across all species:
Pyruvate; Acetyl-CoA; D-Glucose; Acetate; Oxaloacetate; Thiamin diphosphate; Phosphoenolpyruvate; Acetaldehyde; D-Fructose 6-phosphate; D-Glucose 1-phosphate; Glycerone phosphate; D-Glyceraldehyde 3-phosphate; (S)-Lactate; 3-Phospho-D-glycerate; beta-D-Glucose; 3-Phospho-D-glyceroyl phosphate; alpha-D-Glucose; D-Fructose 1,6-bisphosphate; Ethanol; 2-Phospho-D-glycerate; alpha-D-Glucose 6-phosphate; 2,3-Bisphospho-D-glycerate; beta-D-Glucose 6-phosphate; Salicin; 2-(alpha-Hydroxyethyl)thiamine diphosphate; Arbutin; Arbutin 6-phosphate; Salicin 6-phosphate; Enzyme N6-(lipoyl)lysine; Enzyme N6-(dihydrolipoyl)lysine; [Dihydrolipoyllysine-residue acetyltransferase] S-acetyldihydrolipoyllysine

Modules complete in this genome:
* Glycolysis, core module involving three-carbon compounds (M00002)
* Gluconeogenesis, oxaloacetate => fructose-6P (M00003)
* Glycolysis (Embden-Meyerhof pathway), glucose => pyruvate (M00001)
* Pyruvate oxidation, pyruvate => acetyl-CoA (M00307)

Related pathways:
* Citrate cycle (TCA cycle); Pentose phosphate pathway; Starch and sucrose metabolism; Pyruvate metabolism; Propanoate metabolism
